One carbon pool by folate - Terrisporobacter hibernicus
KEGG pathway tem00670
Organism: Terrisporobacter hibernicus (Prokaryotes > Bacteria > Clostridia > Terrisporobacter)
The steps and any description are KEGG's general ones. This genome's genes are matched to them by orthology.
Only part of this genome's gene assignments is listed here.
Class: Metabolism > Metabolism of cofactors and vitamins

C1-unit interconversion, prokaryotes (module M00140, complete in this genome)
1) Tetrahydrofolate <=> 5,10-Methylenetetrahydrofolate. 5,10-Methylenetetrahydrofolate + Glycine + H2O <=> Tetrahydrofolate + L-Serine (R00945, EC 2.1.2.1). Catalysed by glycine hydroxymethyltransferase: JW646_06490, JW646_13865.
2) 5,10-Methylenetetrahydrofolate <=> 5,10-Methenyltetrahydrofolate. 5,10-Methylenetetrahydrofolate + NADP+ <=> 5,10-Methenyltetrahydrofolate + NADPH (R01220, EC 1.5.1.5). Catalysed by methylenetetrahydrofolate dehydrogenase (NADP+) / methenyltetrahydrofolate cyclohydrolase: JW646_10855, JW646_11315.
3) 5,10-Methenyltetrahydrofolate <=> 10-Formyltetrahydrofolate. 5,10-Methenyltetrahydrofolate + H2O <=> 10-Formyltetrahydrofolate + H+ (R01655, EC 3.5.4.9). Catalysed by methylenetetrahydrofolate dehydrogenase (NADP+) / methenyltetrahydrofolate cyclohydrolase: JW646_10855, JW646_11315; methenyltetrahydrofolate cyclohydrolase: JW646_10850, JW646_12595, JW646_19345.
4) 10-Formyltetrahydrofolate <=> Tetrahydrofolate. Tetrahydrofolate + Formate + ATP <=> ADP + Orthophosphate + 10-Formyltetrahydrofolate (R00943, EC 6.3.4.3). Catalysed by formate--tetrahydrofolate ligase: JW646_10845, JW646_11390.

Further reactions
- L-Methionine => S-Adenosyl-L-methionine. Orthophosphate + Diphosphate + S-Adenosyl-L-methionine <=> ATP + L-Methionine + H2O (R00177, EC 2.5.1.6). Catalysed by S-adenosylmethionine synthetase: metK (JW646_10105), metK (JW646_13030).
- 5-Methyltetrahydrofolate <=> Tetrahydrofolate. 5-Methyltetrahydrofolate + L-Homocysteine <=> Tetrahydrofolate + L-Methionine (R00946, EC 2.1.1.13). Catalysed by 5-methyltetrahydrofolate--homocysteine methyltransferase: JW646_09660.
- 5,10-Methylenetetrahydrofolate <=> Tetrahydrofolate. 5,10-Methylenetetrahydrofolate + dUMP + NADPH + H+ <=> Tetrahydrofolate + dTMP + NADP+ (R06613, EC 2.1.1.148). Catalysed by thymidylate synthase (FAD): thyX (JW646_08890), thyX (JW646_11320).
- 5,10-Methylenetetrahydrofolate => 5-Methyltetrahydrofolate. 5-Methyltetrahydrofolate + NAD+ <=> 5,10-Methylenetetrahydrofolate + NADH + H+ (R07168, EC 1.5.1.54). Catalysed by methylenetetrahydrofolate reductase (NADH): JW646_10865.
- Folinic acid => 5,10-Methenyltetrahydrofolate. ATP + Folinic acid + H+ <=> ADP + Orthophosphate + 5,10-Methenyltetrahydrofolate (R02301, EC 6.3.3.2). Catalysed by glutamate formiminotransferase / 5-formyltetrahydrofolate cyclo-ligase: ftcD (JW646_12585), ftcD (JW646_19355); 5-formyltetrahydrofolate cyclo-ligase: JW646_08065.
- 5-Formiminotetrahydrofolate <=> Tetrahydrofolate. 5-Formiminotetrahydrofolate + L-Glutamate <=> Tetrahydrofolate + N-Formimino-L-glutamate (R02287, EC 2.1.2.5). Catalysed by glutamate formiminotransferase / 5-formyltetrahydrofolate cyclo-ligase: ftcD.
- 5,10-Methenyltetrahydrofolate => Tetrahydrofolate. 5'-Phosphoribosylglycinamide + 5,10-Methenyltetrahydrofolate + H2O <=> 5'-Phosphoribosyl-N-formylglycinamide + Tetrahydrofolate (R04326, EC 2.1.2.2). Catalysed by phosphoribosylglycinamide formyltransferase 1: purN (JW646_10335).
- Folinic acid => Tetrahydrofolate. Folinic acid + L-Glutamate <=> Tetrahydrofolate + N-Formyl-L-glutamate (R03189, EC 2.1.2.5). Catalysed by glutamate formiminotransferase / 5-formyltetrahydrofolate cyclo-ligase: ftcD.
- 10-Formyltetrahydrofolate <=> Tetrahydrofolate. 10-Formyltetrahydrofolate + 5'-Phosphoribosylglycinamide <=> Tetrahydrofolate + 5'-Phosphoribosyl-N-formylglycinamide (R04325, EC 2.1.2.2). Catalysed by phosphoribosylglycinamide formyltransferase 1: purN.
- 10-Formyltetrahydrofolate <=> Tetrahydrofolate. 10-Formyltetrahydrofolate + 1-(5'-Phosphoribosyl)-5-amino-4-imidazolecarboxamide <=> Tetrahydrofolate + 1-(5'-Phosphoribosyl)-5-formamido-4-imidazolecarboxamide (R04560, EC 2.1.2.3). Catalysed by phosphoribosylaminoimidazolecarboxamide formyltransferase / IMP cyclohydrolase: purH (JW646_10340).

Other genes on the map
- gcvPA (JW646_06140): aminomethyl-transferring glycine dehydrogenase subunit GcvPA [K00282; EC 1.4.4.2]
- gcvPB (JW646_06135): aminomethyl-transferring glycine dehydrogenase subunit GcvPB [K00283; EC 1.4.4.2]
- lpdA (JW646_10870): dihydrolipoyl dehydrogenase [K00382; EC 1.8.1.4]
- gcvH (JW646_10900): glycine cleavage system H protein [K02437]

Modules complete in this genome
- C1-unit interconversion, prokaryotes (M00140)
